MapMan bin: External stimuli response > virus
Species: Durio zibethinus
Database: MapMan bin assignment (PLAZA 5.0)
Identifier: 26.11
Parent bin: External stimuli response
Child terms with annotated genes: External stimuli response > virus > virus movement (10); External stimuli response > virus > tobamovirus multiplication (17); External stimuli response > virus > virus infection (5)

External stimuli response > virus > virus movement (10):
- Duzib138G0251
- Duzib268G0927
- Duzib138G1221
- Duzib138G1885
- Duzib248G1476
- Duzib128G1592
- Duzib133G0200
- Duzib251G0173
- Duzib052G1064
- Duzib212G0872

External stimuli response > virus > tobamovirus multiplication (17):
- Duzib264G1021
- Duzib084G0778
- Duzib132G0239
- Duzib205G1446
- Duzib248G1239
- Duzib235G1409
- Duzib068G1085
- Duzib132G0103
- Duzib147G1294
- Duzib138G1753
- Duzib205G1909
- Duzib251G0002
- Duzib160G0867
- Duzib192G0336
- Duzib052G0536
- Duzib268G1235
- Duzib187G1004

External stimuli response > virus > virus infection (5):
Duzib041G0176, Duzib093G1886, Duzib114G0852, Duzib116G0511, Duzib128G1656
